Isopentenyl diphosphate biosynthesis via DXP pathway in Actinobacillus indolicus

Class: Isoprenoid biosynthesis. Proteins placed by automatic annotation (unreviewed entries).

Sub-pathway: isopentenyl diphosphate from 1-deoxy-D-xylulose 5-phosphate
Step 1 of 6: 1-deoxy-D-xylulose-5-phosphate reductoisomerase (EC 1.1.1.267). Genes: ispC (EXH44_09690, A0A4P7CHD1)
  2-C-methyl-D-erythritol 4-phosphate + NADP(+) = 1-deoxy-D-xylulose 5-phosphate + NADPH + H(+) [RHEA:13717]
Step 2 of 6: 2-C-methyl-D-erythritol 4-phosphate cytidylyltransferase (EC 2.7.7.60). Genes: ispD (EXH44_01115, A0A4P7CDJ8)
  2-C-methyl-D-erythritol 4-phosphate + CTP + H(+) = 4-CDP-2-C-methyl-D-erythritol + diphosphate [RHEA:13429]
Step 3 of 6: 4-(cytidine 5'-diphospho)-2-C-methyl-D-erythritol kinase (EC 2.7.1.148). Genes: ispE (EXH44_01195, A0A4P7CDM1)
  4-CDP-2-C-methyl-D-erythritol + ATP = 4-CDP-2-C-methyl-D-erythritol 2-phosphate + ADP + H(+) [RHEA:18437]
Step 4 of 6: 2-C-methyl-D-erythritol 2,4-cyclodiphosphate synthase (EC 4.6.1.12). Genes: ispF (EXH44_01120, A0A4P7CG74)
  4-CDP-2-C-methyl-D-erythritol 2-phosphate = 2-C-methyl-D-erythritol 2,4-cyclic diphosphate + CMP [RHEA:23864]
Step 5 of 6: (E)-4-hydroxy-3-methylbut-2-enyl-diphosphate synthase (flavodoxin) (EC 1.17.7.3). Genes: ispG (EXH44_02580, A0A4P7CGX5)
  (2E)-4-hydroxy-3-methylbut-2-enyl diphosphate + oxidized [flavodoxin] + H2O + 2 H(+) = 2-C-methyl-D-erythritol 2,4-cyclic diphosphate + reduced [flavodoxin] [RHEA:43604]
Step 6 of 6: 4-hydroxy-3-methylbut-2-enyl diphosphate reductase (EC 1.17.7.4). Genes: ispH (EXH44_05800, A0A4P7CKI1)
  isopentenyl diphosphate + 2 oxidized [2Fe-2S]-[ferredoxin] + H2O = (2E)-4-hydroxy-3-methylbut-2-enyl diphosphate + 2 reduced [2Fe-2S]-[ferredoxin] + 2 H(+) [RHEA:24488]
  dimethylallyl diphosphate + 2 oxidized [2Fe-2S]-[ferredoxin] + H2O = (2E)-4-hydroxy-3-methylbut-2-enyl diphosphate + 2 reduced [2Fe-2S]-[ferredoxin] + 2 H(+) [RHEA:24825]
